Organism: Segatella copri DSM 18205, genome GCF_020735445.1 (Bacteroidota); 6 of 9 orthologous groups of one pathway present.

- NadB, Aspartate oxidase (COG0029; EC 1.4.3.16): LK433_RS04520 (WP_006849371.1, 529 aa)
  L-aspartate + O2 = iminosuccinate + H2O2
- NadA, Quinolinate synthase (COG0379; EC 2.5.1.72): LK433_RS02400 (WP_040553419.1, 330 aa)
  iminosuccinate + dihydroxyacetone phosphate = quinolinate + phosphate + 2 H2O + H(+)
- NadC, Nicotinate-nucleotide pyrophosphorylase (COG0157; EC 2.4.2.19): LK433_RS10780 (WP_006846832.1, 283 aa)
  nicotinate beta-D-ribonucleotide + CO2 + diphosphate = quinolinate + 5-phospho-alpha-D-ribose 1-diphosphate + 2 H(+)
- NadD, Nicotinate mononucleotide adenylyltransferase (COG1057; EC 2.7.7.18): LK433_RS03405 (WP_006847974.1, 190 aa)
  nicotinate beta-D-ribonucleotide + ATP + H(+) = deamido-NAD(+) + diphosphate
- NadE, NAD+ synthase (COG0171; EC 6.3.1.5): LK433_RS10810 (WP_006846838.1, 664 aa)
  deamido-NAD(+) + NH4(+) + ATP = AMP + diphosphate + NAD(+) + H(+)
- PncC, Nicotinamide mononucleotide deamidase (COG1546; EC 3.5.1.42): LK433_RS08945 (WP_006849043.1, 170 aa)
  beta-nicotinamide D-ribonucleotide + H2O = nicotinate beta-D-ribonucleotide + NH4(+)
Not found in this genome: PncB (COG1488), NadR (COG1056), NadR3 (COG3172)

Pathway or system: NAD biosynthesis.
